One subsystem of EMBL GEMs Aquimarina amphilecti DSM 25232, a genome-scale metabolic model of Aquimarina amphilecti DSM 25232: 15 reactions and 15 genes.
The model file names no subsystems; reactions are grouped by the subsystem or pathway that their identifiers have in BiGG, VMH, KEGG or MetaCyc, so a group may be only a fragment of its pathway.

reaction | equation | compartment | EC | gene rule | PMID
Allantoate amidinohydrolase  reversible | Allantoate + H2O <=> (-)-Ureidoglycolate + Urea | cytosol | 3.5.3.4 | - | -
Phosphoribosylpyrophosphate synthetase | ATP + Alpha-D-Ribose 5-phosphate <=> AMP + H+ + 5-Phospho-alpha-D-ribose 1-diphosphate | cytosol | 2.7.6.1 | WP_091410731.1 or WP_091411662.1 | -
ATP phosphoribosyltransferase | ATP + 5-Phospho-alpha-D-ribose 1-diphosphate => Diphosphate + 1-(5-Phosphoribosyl)-ATP | cytosol | 2.4.2.17 | WP_091404589.1 | -
Phosphoribosyl-ATP pyrophosphatase | H2O + 1-(5-Phosphoribosyl)-ATP => H+ + Diphosphate + 1-(5-Phosphoribosyl)-AMP | cytosol | 3.6.1.31 | WP_091404591.1 or WP_091404609.1 | -
Phosphoribosyl-AMP cyclohydrolase | H2O + 1-(5-Phosphoribosyl)-AMP => 1-(5-Phosphoribosyl)-5-[(5-phosphoribosylamino)methylideneamino]imidazole-4-carboxamide | cytosol | 3.5.4.19 | WP_091404591.1 or WP_091404609.1 | -
1-(5-phosphoribosyl)-5-[(5-phosphoribosylamino)methylideneamino)imidazole-4-carboxamide isomerase | 1-(5-Phosphoribosyl)-5-[(5-phosphoribosylamino)methylideneamino]imidazole-4-carboxamide <=> 5-[(5-phospho-1-deoxyribulos-1-ylamino)methylideneamino]-1-(5-phosphoribosyl)imidazole-4-carboxamide | cytosol | 5.3.1.16 | WP_091404603.1 | -
Imidazole-glycerol-3-phosphate synthase | L-Glutamine + 5-[(5-phospho-1-deoxyribulos-1-ylamino)methylideneamino]-1-(5-phosphoribosyl)imidazole-4-carboxamide => 5-Amino-1-(5-Phospho-D-ribosyl)imidazole-4-carboxamide + D-erythro-1-(Imidazol-4-yl)glycerol 3-phosphate + L-Glutamate + H+ | cytosol | 4.1.3.- | WP_091404608.1 | -
Imidazoleglycerol-phosphate dehydratase | D-erythro-1-(Imidazol-4-yl)glycerol 3-phosphate => H2O + 3-(Imidazol-4-yl)-2-oxopropyl phosphate | cytosol | 4.2.1.19 | WP_091404600.1 | -
Histidinol-phosphate transaminase | L-Glutamate + 3-(Imidazol-4-yl)-2-oxopropyl phosphate => 2-Oxoglutarate + L-Histidinol phosphate | cytosol | 2.6.1.9 | WP_091404597.1 or WP_091404720.1 | -
Histidinol-phosphatase | H2O + L-Histidinol phosphate => L-Histidinol + Phosphate | cytosol | 3.1.3.15 | WP_091404600.1 | -
Histidinol dehydrogenase | H2O + L-Histidinol + 2 NAD+ => 3 H+ + L-Histidine + 2 NADH | cytosol | 1.1.1.23 | WP_091404591.1 | -
Histidase r | L-Histidine => Ammonium + Urocanate | cytosol | 4.3.1.3 | WP_091404070.1 or WP_091404535.1 | -
Urocanase | H2O + Urocanate => 4-Imidazolone-5-propanoate | cytosol | 4.2.1.49 | WP_091404528.1 | -
Imidazolonepropionase | H2O + 4-Imidazolone-5-propanoate => H+ + N-Formimidoyl-L-glutamate | cytosol | 3.5.2.7 | WP_091404531.1 | -
Formimidoylglutamase | H+ + H2O + N-Formimidoyl-L-glutamate => L-Glutamate + Formamide | cytosol | 3.5.3.8 | WP_091404524.1 | -

Subsystem: Histidine metabolism